L-glutamine biosynthesis III

Organism: Oryza barthii
Source: ObarthiiCyc enzyme list, placed on PMN pathways by enzyme name (computationally predicted pathway/genome database)

Steps:
1. pyruvate + phosphate + ATP <=> H+ + phosphoenolpyruvate + AMP + diphosphate (EC 2.7.9.1; PYRUVATEORTHOPHOSPHATE-DIKINASE-RXN)
   enzyme: pyruvate phosphate dikinase, encoded by OBART03G22400, OBART05G16000, OBART05G16010
2. phosphoenolpyruvate + hydrogen carbonate => phosphate + oxaloacetate (EC 4.1.1.31; PEPCARBOX-RXN)
   enzyme: phosphoenolpyruvate carboxylase, encoded by OBART08G12400, OBART09G04980, OBART01G00790, OBART01G06910, OBART01G30600, OBART01G31510, OBART02G10350
3. acetyl-CoA + H2O + oxaloacetate => citrate + coenzyme A + H+ (EC 2.3.3.3, 2.3.3.16, 2.3.3.1; CITSYN-RXN)
   enzyme: citrate synthase, encoded by OBART11G16070, OBART02G07160, OBART02G09770
4. citrate <=> cis-aconitate + H2O (EC 4.2.1.3; ACONITATEDEHYDR-RXN)
   enzyme: aconitase, encoded by OBART03G02920, OBART08G05290, OBART09G12260, OBART10G01360
5. cis-aconitate + H2O <=> D-threo-isocitrate (EC 4.2.1.3; ACONITATEHYDR-RXN)
   enzyme: aconitase, encoded by OBART03G02920, OBART08G05290, OBART09G12260, OBART10G01360
6. D-threo-isocitrate + NADP+ <=> 2-oxoglutarate + CO2 + NADPH (EC 1.1.1.42; ISOCITDEH-RXN)
   enzyme: isocitrate dehydrogenase, encoded by OBART01G09330, OBART01G11060, OBART01G25010, OBART04G16160, OBART04G18220, OBART05G26520, OBART02G22710
7. NAD+ + D-threo-isocitrate => 2-oxoglutarate + NADH + CO2 (EC 1.1.1.286, 1.1.1.41; ISOCITRATE-DEHYDROGENASE-NAD+-RXN)
   enzyme: isocitrate dehydrogenase, encoded by OBART01G09330, OBART01G11060, OBART01G25010, OBART04G16160, OBART04G18220, OBART05G26520, OBART02G22710
   follows step 5
8. 2-oxoglutarate + L-glutamine + 2 reduced ferredoxin [iron-sulfur] cluster + 2 H+ => 2 L-glutamate + 2 oxidized ferredoxin [iron-sulfur] cluster (EC 1.4.7.1; GLUTAMATE-SYNTHASE-FERREDOXIN-RXN)
   enzyme: glutamate dehydrogenase (ferredoxin), encoded by OBART07G25090
   follows step 6
9. ammonium + L-glutamate + ATP => H+ + L-glutamine + ADP + phosphate (EC 6.3.1.2; GLUTAMINESYN-RXN)
   enzyme: glutamine synthetase, encoded by OBART02G31620, OBART03G08910, OBART04G28170, OBART03G31760, OBART10G12160

Genes (30): OBART03G22400, OBART05G16000, OBART05G16010, OBART08G12400, OBART09G04980, OBART01G00790, OBART01G06910, OBART01G30600, OBART01G31510, OBART02G10350, OBART11G16070, OBART02G07160, OBART02G09770, OBART03G02920, OBART08G05290, OBART09G12260, OBART10G01360, OBART01G09330, OBART01G11060, OBART01G25010, OBART04G16160, OBART04G18220, OBART05G26520, OBART02G22710, OBART07G25090, OBART02G31620, OBART03G08910, OBART04G28170, OBART03G31760, OBART10G12160

Identifier: PWY-6549
Synonyms: L-glutamine biosynthesis (nitrogen remobilization from senescing leaves); glutamine biosynthesis (nitrogen remobilization from senescing leaves)
Pathway class: L-glutamine Biosynthesis
Linked pathways: pyruvate -> alanine degradation III
Evidence in the reference record: experimental
References: PMID 20202167

Summary (from the reference record of this pathway):
General Background In plants, the protein levels in seeds influence seed survival in natural settings and help determine the seeds' nutritional value and processing properties when they are grown for human and animal consumption. A large fraction of this protein content may be derived from the remobilization of nitrogen from proteins in senescing leaves [PMID 11244107, 16690166, 17244043]. This nitrogen can be transported in the form of amino acids, prinicipally glutamine, through the phloem. Improving the efficiency of this process could lead to the production of seed-based crops with higher protein levels [PMID 20202167]. One of the enzymes in this pathway, pyruvate, orthodiphosphate dikinase (PPDK), plays a prominent role in photosynthesis in C4 plants such as Zea mays (maize), yet it is also expressed in C3 plants, such as Arabidopsis thaliana col. This pathway may help to explain the physiological function of PPDK in C3 plants [PMID 20202167]. Interestingly, in all plant species studied to date, both a cytosolic and a chloroplastic isoform of the PPDK enzyme are generated from alternative promoters upstream of the same chromosomal locus. Over-expression of the cytosolic form of this enzyme in Arabidopsis during senescence can lead to an increase in seed weight and seed nitrogen content indicating that this form of the enzyme may be important for nitrogen remobilization [PMID 20202167]. About This Pathway Portions of this pathway likely occurs in several subcellular compartments, notably, the cytosol, mitochondria, and chloroplast. The pyruvate that initally feeds into this pathway may be derived from the deamination of some amino acids, such as threonine, glycine, serine, alanine, and cysteine. Starting with pyruvate, after the sequential activities of cytosolic PPDK and PEP carboxylase, the oxaloacetate (OAA) produced can flow into the TCA cycle in the mitochondria where it can be converted to citrate. The citrate may be metabolized in the mitochondria or the cytosol by aconitase. The subsequent transformation of isocitrate into 2-oxoglutarate can be catalyzed by NAD+-dependent isocitrate dehydrogenase in the mitochondria [PMID 16527867] or by NADP+-dependent isocitrate dehydrogenase in the cytosol [PMID 20199623, 20202167]. In the chloroplast, this 2-oxoglutarate carbon skeleton can then be transformed into a nitrogen-transporting amino acid by the activities of glutamate synthase and glutamine synthase. The resulting L-glutamine can then be exported to seeds through the phloem [PMID 20202167].
